Gut microbiome atlas model msp_1401c: Phenylalanine metabolism
Organism: unclassified Olsenella (metagenomic species pangenome msp_1401c)
7 reactions.
The model file names no subsystems; reactions are grouped by the subsystem or pathway that their identifiers have in BiGG, VMH, KEGG or MetaCyc, so a group may be only a fragment of its pathway.

- NAD + CoA + Acetaldehyde => NADH + Acetyl-CoA + H+ in the cytosol. acetaldehyde:NAD+ oxidoreductase (CoA-acetylating) (EC 1.2.1.10), no gene assigned.
- 2-Oxoglutarate + L-Phenylalanine <=> L-Glutamate + Phenylpyruvate in the cytosol. L-Phenylalanine:2-oxoglutarate aminotransferase (EC 2.6.1.1, 2.6.1.1, 2.6.1.9, 2.6.1.5, 2.6.1.57, 2.6.1.58, 2.6.1.9), no gene assigned.
- CoA + 3-Oxoadipyl-CoA => Acetyl-CoA + Succinyl-CoA in the cytosol. Succinyl-CoA:acetyl-CoA C-acyltransferase (EC 2.3.1.16, 2.3.1.174), no gene assigned.
- NADH + H+ + (E)-Cinnamate => NAD + Phenylpropanoate in the cytosol. Phenylpropanoate:NAD+ delta2-oxidoreductase (EC 1.3.1.31), no gene assigned.
- H2O + H+ + 2-Phenylacetamide <=> NH3 + PACT in the cytosol. 2-phenylacetamide amidohydrolase (EC 3.5.1.4), no gene assigned.
- ATP + CoA + PACT => PPi + AMP + Phenylacetyl-CoA in the cytosol. Phenylacetate:CoA ligase (EC 6.2.1.30), no gene assigned.
- NADH + H+ + 3-Oxoadipyl-CoA => NAD + (3S)-3-Hydroxyadipyl-CoA in the cytosol. (S)-3-hydroxyacyl-CoA:NAD+ oxidoreductase (EC 1.1.1.35), no gene assigned.